FoxO signaling pathway - Polypterus senegalus (gray bichir)
KEGG pathway psex04068
Organism: Polypterus senegalus (gray bichir) (Eukaryotes > Animals > Fishes > other Actinopterygii)
Genes are placed on KEGG's reference pathway by orthology. The organism may not use every step.
Class: Environmental Information Processing > Signal transduction

The forkhead box O (FOXO) family of transcription factors regulates the expression of genes in cellular physiological events including apoptosis, cell-cycle control, glucose metabolism, oxidative stress resistance, and longevity. A central regulatory mechanism of FOXO proteins is phosphorylation by the serine-threonine kinase Akt/protein kinase B (Akt/PKB), downstream of phosphatidylinositol 3-kinase (PI3K), in response to insulin or several growth factors. Phosphorylation at three conserved residues results in the export of FOXO proteins from the nucleus to the cytoplasm, thereby decreasing expression of FOXO target genes. In contrast, the stress-activated c-Jun N-terminal kinase (JNK) and the energy sensing AMP-activated protein kinase (AMPK), upon oxidative and nutrient stress stimuli phosphorylate and activate FoxOs. Aside from PKB, JNK and AMPK, FOXOs are regulated by multiple players through several post-translational modifications, including phosphorylation, but also acetylation, methylation and ubiquitylation.

Interactions and regulation (reference wiring, genes placed by orthology):
- tgfb5/tgfb3/120538772 [TGFB1] activates tgfbr1b/tgfbr2b/tgfbr2l.
- tgfbr1b/tgfbr2b/tgfbr2l activates smad3b.
- ADP activates stk11.
- stk11 activates prkaa1 group (prkaa1, prkaa2, prkab1a, prkag2a, 120515229 [PRKAB], 120524852 [PRKAG], 120531235 [PRKAG]) and foxo1a group (foxo1a, foxo4, 120525527 [FOXO3], 120517607 [FOXO6]) by phosphorylation.
- prkaa1 group activates foxo1a group by phosphorylation.
- AMP activates stk11.
- smad4b/smad10a activates smad3b.
- mapk10/120542011 [JNK] activates foxo1a group by phosphorylation.
- 120514749 [STK4] activates foxo1a group by phosphorylation.
- nlk2/nlk1 inhibits foxo1a group by phosphorylation.
- igf1 activates 120541537 [IGF1R].
- 120541537 [IGF1R] activates irs1/irs2b.
- irs1/irs2b activates pik3cd group (pik3cd, pik3cb, pik3ca, pik3r3b, pik3r1, pik3r2, 120525111 [PIK3CA_B_D]).
- pik3cd group activates Phosphatidylinositol-3,4,5-trisphosphate.
- Phosphatidylinositol-3,4,5-trisphosphate activates 120542912 [PDPK1].
- 120542912 [PDPK1] activates chuk/ikbkb, akt3a/akt2 and sgk1 group (sgk1, sgk2a, sgk3, si:ch211-195b13.1) by phosphorylation.
- sgk1 group inhibits foxo1a group by phosphorylation.
- akt3a/akt2 activates chuk/ikbkb by phosphorylation.
- akt3a/akt2 inhibits foxo1a group by phosphorylation.
- chuk/ikbkb inhibits foxo1a group by phosphorylation.
- ins/120542969 [INS] activates 120537652 [INSR].
- 120537652 [INSR] activates irs1/irs2b.
- setd7 inhibits foxo1a group by methylation.
- L-Glutamate activates grm1b.
- grm1b binds homer1b/homer2/120537554 [HOMER] and agap2.
- homer1b/homer2/120537554 [HOMER] indirectly activates pik3cd group.
- agap2 indirectly activates pik3cd group.
- il10 indirectly activates stat3.
- stat3 activates foxo1a group.
- 120536730 [CSNK1E] activates foxo1a group by phosphorylation.
- mapk14b group (mapk14b, mapk13, mapk11, mapk12a, zgc:171775) activates foxo1a group by phosphorylation.
- cdk2 inhibits foxo1a group by phosphorylation.
- prmt1 activates foxo1a group by methylation.
- usp7 inhibits foxo1a group.
- foxo1a group induces expression of ccnb2/120532555 [CCNB1]/120532556 [CCNB1], ccnd1/120542830 [CCND1]/120522242 [CCND2], ccng2, 120519225 [CDKN2D], cdkn1a, cdkn1bb, rbl2, plk1 group (plk1, plk2b, plk3, plk4), gadd45bb group (gadd45bb, 120514988 [GADD45], 120532213 [GADD45], 120532214 [GADD45], 120532948 [GADD45]), tnfsf10, bcl6aa, bnip3, atg12, gabarapl2 group (gabarapl2, 120525015 [GABARAP], 120535708 [GABARAP], 120535710 [GABARAP]), cat, sod2, atm, pck1/pck2, g6pc3 group (g6pc3, g6pc1a.2, 120517264 [G6PC], 120517805 [G6PC], 120517997 [G6PC], 120531800 [G6PC]), klf2a, s1pr1/s1pr4, rag1/rag2 and fbxo32/fbxo25.
- egf activates 120529821 [EGFR].
- 120529821 [EGFR] activates grb2a.
- grb2a activates sos2/120516982 [SOS].
- sos2/120516982 [SOS] activates nras group (nras, 120523258 [HRAS], 120534191 [KRAS], 120542190 [KRAS]).
- nras group activates braf/raf1b/araf.
- braf/raf1b/araf activates map2k1/map2k2a by phosphorylation.
- map2k1/map2k2a activates mapk3/mapk1 by phosphorylation.
- mapk3/mapk1 inhibits foxo1a group by phosphorylation.

Genes:
- pik3r3b (120514216): phosphoinositide-3-kinase, regulatory subunit 3b (gamma) isoform X1 [K02649]
- sirt1 (120514614): NAD-dependent protein deacetylase sirtuin-1 [K11411; EC 2.3.1.286]
- plk3 (120514720): serine/threonine-protein kinase PLK3 [K08862; EC 2.7.11.21]
- 120514749: serine/threonine kinase 4 [K04411]
- 120514988: growth arrest and DNA-damage-inducible protein [K04402]
- pck1 (120515100): phosphoenolpyruvate carboxykinase, cytosolic [GTP] [K01596; EC 4.1.1.32]
- 120515229: 5'-AMP-activated protein kinase, regulatory beta subunit [K07199]
- tgfbr2b (120515765): TGF-beta receptor type-2 isoform X1 [K04388; EC 2.7.11.30]
- sod2 (120516374): superoxide dismutase [Mn], mitochondrial [K04564; EC 1.15.1.1]
- fbxo32 (120516393): F-box only protein 32 [K10305]
- foxg1b (120516773): forkhead box protein G1b [K09385]
- akt3a (120516788): RAC-gamma serine/threonine-protein kinase [K04456; EC 2.7.11.1]
- 120516982: son of sevenless [K03099]
- grb2a (120517145): growth factor receptor-bound protein 2a [K04364]
- g6pc3 (120517261): glucose-6-phosphatase 3 isoform X1 [K01084; EC 3.1.3.9]
- 120517264: glucose-6-phosphatase [K01084; EC 3.1.3.9]
- g6pc1a.2 (120517265): glucose-6-phosphatase [K01084; EC 3.1.3.9]
- si:ch211-195b13.1 (120517426): STKc_SGK domain-containing protein [K13302; EC 2.7.11.1]
- rag1 (120517486): V(D)J recombination-activating protein 1 [K10628; EC 2.3.2.27]
- 120517607: LOW QUALITY PROTEIN: forkhead box protein O6-like [K17847]
- rag2 (120517628): V(D)J recombination-activating protein 2 [K10988]
- ins (120517688): insulin [K04526]
- stat3 (120517701): signal transducer and activator of transcription 3 isoform X1 [K04692]
- 120517805: glucose-6-phosphatase [K01084; EC 3.1.3.9]
- 120517997: glucose-6-phosphatase [K01084; EC 3.1.3.9]
- sos2 (120518289): son of sevenless homolog 2 [K03099]
- tgfb3 (120518451): transforming growth factor beta-3 proprotein [K13377]
- atg12 (120518567): ubiquitin-like protein ATG12 [K08336]
- foxg1a (120519000): forkhead box protein G1 [K09385]
- 120519225: cyclin-dependent kinase inhibitor 2D [K06623]
- gadd45bb (120519300): growth arrest and DNA-damage-inducible, beta b [K04402]
- 120522242: G1/S-specific cyclin-D2 [K10151]
- cat (120523232): catalase [K03781; EC 1.11.1.6]
- 120523258: GTPase HRas [K02833]
- atm (120523299): serine-protein kinase ATM isoform X1 [K04728; EC 2.7.11.1]
- foxo1a (120524028): forkhead box protein O1-A [K07201]
- irs2b (120524638): insulin receptor substrate 2 [K07187]
- agap2 (120524840): arf-GAP with GTPase, ANK repeat and PH domain-containing protein 2 isoform X1 [K17848]
- 120524852: 5'-AMP-activated protein kinase, regulatory gamma subunit [K07200]
- 120525015: GABA(A) receptor-associated protein [K08341]
- 120525034: MFS transporter, SP family, solute carrier family 2 (facilitated glucose transporter), member 4 [K07191]
- 120525111: phosphatidylinositol-4,5-bisphosphate 3-kinase catalytic subunit alpha/beta/delta [K00922; EC 2.7.1.153]
- cdk2 (120525203): cyclin-dependent kinase 2 [K02206; EC 2.7.11.22]
- grm1b (120525332): metabotropic glutamate receptor 1b isoform X1 [K04603]
- pck2 (120525345): phosphoenolpyruvate carboxykinase [GTP], mitochondrial [K01596; EC 4.1.1.32]
- fbxo25 (120525434): F-box only protein 25 isoform X1 [K10305]
- sgk1 (120525443): serine/threonine-protein kinase Sgk1 isoform X1 [K13302; EC 2.7.11.1]
- 120525527: forkhead box protein O3-like [K09408]
- ccnd1 (120525945): G1/S-specific cyclin-D1 [K04503]
- cdkn1a (120526216): cyclin-dependent kinase inhibitor 1 isoform X1 [K06625]
- mapk14b (120526229): mitogen-activated protein kinase 14B isoform X1 [K04441; EC 2.7.11.24]
- mapk13 (120526230): mitogen-activated protein kinase 13 [K04441; EC 2.7.11.24]
- nras (120526283): GTPase NRas [K07828]
- il10 (120526901): interleukin-10 [K05443]
- smad4b (120527232): mothers against decapentaplegic homolog 4 [K04501]
- skp2 (120527290): S-phase kinase-associated protein 2 [K03875]
- prkaa1 (120527340): 5'-AMP-activated protein kinase catalytic subunit alpha-1 isoform X1 [K07198; EC 2.7.11.31]
- mapk10 (120527417): mitogen-activated protein kinase 10 isoform X1 [K04440; EC 2.7.11.24]
- setd7 (120527812): histone-lysine N-methyltransferase SETD7 [K11431; EC 2.1.1.364]
- plk4 (120527837): serine/threonine-protein kinase PLK4 isoform X1 [K08863; EC 2.7.11.21]
- tgfbr1b (120529587): TGF-beta receptor type-1b [K04674; EC 2.7.11.30]
- 120529821: epidermal growth factor receptor [K04361; EC 2.7.10.1]
- prkag2a (120529860): 5'-AMP-activated protein kinase subunit gamma-2a isoform X1 [K07200]
- sgk3 (120530267): serine/threonine-protein kinase Sgk3 [K13304; EC 2.7.11.1]
- tgfbr2l (120530780): TGF-beta receptor type-2 [K04388; EC 2.7.11.30]
- pik3cd (120530839): phosphatidylinositol 4,5-bisphosphate 3-kinase catalytic subunit delta isoform [K00922; EC 2.7.1.153]
- pik3cb (120530887): phosphatidylinositol 4,5-bisphosphate 3-kinase catalytic subunit beta isoform [K00922; EC 2.7.1.153]
- 120531235: 5'-AMP-activated protein kinase, regulatory gamma subunit [K07200]
- nlk2 (120531342): serine/threonine-protein kinase NLK [K04468; EC 2.7.11.24]
- 120531800: glucose-6-phosphatase [K01084; EC 3.1.3.9]
- 120532213: growth arrest and DNA-damage-inducible protein [K04402]
- 120532214: growth arrest and DNA-damage-inducible protein [K04402]
- homer1b (120532413): homer protein homolog 1b [K15010]
- 120532555: G2/mitotic-specific cyclin-B1 [K05868]
- 120532556: G2/mitotic-specific cyclin-B1 [K05868]
- pik3r1 (120532558): phosphatidylinositol 3-kinase regulatory subunit alpha isoform X1 [K02649]
- pik3ca (120532592): phosphatidylinositol 4,5-bisphosphate 3-kinase catalytic subunit alpha isoform [K00922; EC 2.7.1.153]
- plk2b (120532601): serine/threonine-protein kinase PLK2b [K08861; EC 2.7.11.21]
- ccng2 (120532639): cyclin-G2 [K10146]
- 120532948: growth arrest and DNA-damage-inducible protein [K04402]
- irs1 (120533058): insulin receptor substrate 1-B [K16172]
- egf (120533101): pro-epidermal growth factor [K04357]
- tnfsf10 (120534156): tumor necrosis factor ligand superfamily member 10 [K04721]
- 120534191: GTPase KRas [K07827]
- igf1 (120534262): insulin-like growth factor I [K05459]
- rbl2 (120535215): retinoblastoma-like protein 2 [K16332]
- gabarapl2 (120535523): gamma-aminobutyric acid receptor-associated protein-like 2 [K08341]
- 120535708: GABA(A) receptor-associated protein [K08341]
- 120535710: GABA(A) receptor-associated protein [K08341]
- nlk1 (120536485): nemo-like kinase, type 1 [K04468; EC 2.7.11.24]
- mapk3 (120536571): mitogen-activated protein kinase 3 [K04371; EC 2.7.11.24]
- 120536730: casein kinase 1, epsilon [K08960; EC 2.7.11.1]
- ep300b (120536925): histone acetyltransferase p300 isoform X1 [K04498; EC 2.3.1.48]
- bcl6aa (120537107): BCL6A transcription repressor a isoform X1 [K15618]
- foxo4 (120537347): forkhead box protein O1 [K12358]
- 120537554: homer [K15010]
- pik3r2 (120537570): phosphatidylinositol 3-kinase regulatory subunit beta [K02649]
- stk11 (120537605): serine/threonine-protein kinase STK11 [K07298; EC 2.7.11.1]
- 120537652: insulin receptor-like [K04527; EC 2.7.10.1]
- s1pr4 (120537657): sphingosine 1-phosphate receptor 4 [K04293]
- map2k2a (120537759): dual specificity mitogen-activated protein kinase kinase 2a [K04369; EC 2.7.12.2]
- klf2a (120537811): Krueppel-like factor 2a isoform X1 [K17845]
- s1pr1 (120537982): sphingosine 1-phosphate receptor 1 [K04288]
- smad10a (120538179): mothers against decapentaplegic homolog 4 isoform X1 [K04501]
- sgk2a (120538393): serine/threonine-protein kinase Sgk2 [K13303; EC 2.7.11.1]
- akt2 (120538705): RAC-beta serine/threonine-protein kinase isoform X1 [K04456; EC 2.7.11.1]
- 120538772: transforming growth factor beta-1 proprotein-like isoform X1 [K13375]
- ikbkb (120538805): inhibitor of nuclear factor kappa-B kinase subunit beta [K07209; EC 2.7.11.10]
- tgfb5 (120539363): transforming growth factor beta-2 proprotein [K13376]
- braf (120539426): serine/threonine-protein kinase B-raf isoform X1 [K04365; EC 2.7.11.1]
- mdm2 (120539581): E3 ubiquitin-protein ligase Mdm2 isoform X1 [K06643; EC 2.3.2.27]
- mapk11 (120539589): mitogen-activated protein kinase 11 isoform X1 [K04441; EC 2.7.11.24]
- mapk12a (120539590): mitogen-activated protein kinase 12 [K04441; EC 2.7.11.24]
- cdkn1bb (120539654): cyclin-dependent kinase inhibitor 1Bb [K06624]
- foxg1c (120539719): forkhead box protein G1c [K09385]
- bnip3 (120539934): BCL2/adenovirus E1B 19 kDa protein-interacting protein 3 [K15464]
- raf1b (120540276): RAF proto-oncogene serine/threonine-protein kinase isoform X1 [K04366; EC 2.7.11.1]
- zgc:171775 (120540369): STKc_p38 domain-containing protein [K04441; EC 2.7.11.24]
- mapk1 (120540631): mitogen-activated protein kinase 1 [K04371; EC 2.7.11.24]
- prkab1a (120540681): 5'-AMP-activated protein kinase subunit beta-1a isoform X1 [K07199]
- homer2 (120541305): homer protein homolog 2 [K15010]
- 120541537: insulin-like growth factor 1 receptor [K05087; EC 2.7.10.1]
- smad3b (120541663): mothers against decapentaplegic homolog 3b isoform X1 [K23605]
- map2k1 (120541670): dual specificity mitogen-activated protein kinase kinase 1 [K04368; EC 2.7.12.2]
- chuk (120541713): inhibitor of nuclear factor kappa-B kinase subunit alpha [K04467; EC 2.7.11.10]
- ccnb2 (120541798): G2/mitotic-specific cyclin-B2 [K21770]
- 120541898: CREB-binding protein-like isoform X1 [K04498; EC 2.3.1.48]
- 120542011: mitogen-activated protein kinase 8/9/10 (c-Jun N-terminal kinase) [K04440; EC 2.7.11.24]
- 120542190: GTPase KRas [K07827]
- prmt1 (120542198): protein arginine N-methyltransferase 1 [K11434; EC 2.1.1.319]
- usp7 (120542253): ubiquitin carboxyl-terminal hydrolase 7 isoform X1 [K11838; EC 3.4.19.12]
- 120542830: G1/S-specific cyclin-D1 [K04503]
- 120542912: 3-phosphoinositide dependent protein kinase-1 [K06276; EC 2.7.11.1]
- araf (120542924): serine/threonine-protein kinase A-Raf [K08845; EC 2.7.11.1]
- 120542969: insulin [K04526]
- plk1 (120543042): serine/threonine-protein kinase PLK1 [K06631; EC 2.7.11.21]
- prkaa2 (120543504): 5'-AMP-activated protein kinase catalytic subunit alpha-2 [K07198; EC 2.7.11.31]

Compounds on the reference map, across all species:
ADP; AMP; L-Glutamate; D-Glucose; Phosphatidylinositol-3,4,5-trisphosphate

Related pathways:
- Glycolysis / Gluconeogenesis; Citrate cycle (TCA cycle); Oxidative phosphorylation; MAPK signaling pathway; Cell cycle; Ubiquitin mediated proteolysis; Autophagy - animal; Apoptosis; TGF-beta signaling pathway; Insulin signaling pathway
